One subsystem of Path2Models BMID000000140346, a genome-scale metabolic model of Blochmannia floridanus: 3 reactions and 3 genes.
The model assigns no subsystems; reactions are grouped by the KEGG pathway of their KEGG reaction, so a group may be only a fragment of its pathway. Arrows are two-way because the pipeline did not curate directions.

1. L-tyrosine:2-oxoglutarate aminotransferase, EC 2.6.1.1, 2.6.1.5, 2.6.1.57, 2.6.1.9
   2-oxoglutarate + L-tyrosine zwitterion <=> 3-(4-hydroxyphenyl)pyruvate + L-glutamate  (intracellular)
   Genes: Bfl422 or Bfl464 or MetaCyc_GHF7_422_MONOMER
   KEGG R00734

2. L-Tyrosine:oxygen oxidoreductase (deaminating), EC 1.4.3.2
   H(+) + H2O + dioxygen + L-tyrosine zwitterion <=> H(+) + NH4(+) + 3-(4-hydroxyphenyl)pyruvate + hydrogen peroxide  (intracellular)
   Genes: Bfl422 or Bfl464
   KEGG R00729

3. L-tyrosine:pyruvate aminotransferase, EC 2.6.1.58
   pyruvate + L-tyrosine zwitterion <=> 3-(4-hydroxyphenyl)pyruvate + L-alanine zwitterion  (intracellular)
   Genes: Bfl422 or Bfl464
   KEGG R09254

Genes: Bfl422, Bfl464, MetaCyc_GHF7_422_MONOMER

Subsystem: Tyrosine metabolism